Alanine, aspartate and glutamate metabolism - Deinococcus puniceus
KEGG pathway dpu00250
Organism: Deinococcus puniceus (Prokaryotes > Bacteria > Deinococcota > Deinococcus)
Genes are placed on KEGG's reference pathway by orthology. The organism may not use every step.
Class: Metabolism > Amino acid metabolism

Reactions
* 4-Aminobutanoate <=> Succinate semialdehyde. 4-Aminobutanoate + 2-Oxoglutarate <=> Succinate semialdehyde + L-Glutamate (R01648, EC 2.6.1.19). Catalysed by 4-aminobutyrate aminotransferase: SU48_03385.
* L-Glutamate <=> Ammonia + 2-Oxoglutarate. L-Glutamate + NAD+ + H2O <=> 2-Oxoglutarate + Ammonia + NADH + H+ (R00243, EC 1.4.1.3). Catalysed by glutamate dehydrogenase (NAD(P)+): SU48_11820, SU48_11825.
* L-Glutamate <=> Ammonia + 2-Oxoglutarate. L-Glutamate + NADP+ + H2O <=> 2-Oxoglutarate + Ammonia + NADPH + H+ (R00248, EC 1.4.1.13, 1.4.1.3). Catalysed by glutamate dehydrogenase (NAD(P)+): SU48_11820, SU48_11825; glutamate synthase (NADPH) large chain: SU48_08435.
* L-Glutamine + 2-Oxoglutarate => L-Glutamate. 2 L-Glutamate + NADP+ <=> L-Glutamine + 2-Oxoglutarate + NADPH + H+ (R00114, EC 1.4.1.13). Catalysed by glutamate synthase (NADPH) large chain: SU48_08435.
* L-Glutamate => L-Glutamine. ATP + L-Glutamate + Ammonia <=> ADP + Orthophosphate + L-Glutamine (R00253, EC 6.3.1.2). Catalysed by glutamine synthetase: SU48_05020, SU48_05025.
* L-Glutamine => Ammonia + L-Glutamate. L-Glutamine + H2O <=> L-Glutamate + Ammonia (R00256, EC 3.5.1.2, 6.3.5.5). Catalysed by carbamoyl-phosphate synthase large subunit: carB (SU48_01875); carbamoyl-phosphate synthase small subunit: SU48_01960; phosphoribosylformylglycinamidine synthase subunit PurQ / glutaminase: SU48_01215.
* L-Glutamine => Carbamoyl phosphate. 2 ATP + L-Glutamine + HCO3- + H2O <=> 2 ADP + Orthophosphate + L-Glutamate + Carbamoyl phosphate (R00575, EC 6.3.5.5). Catalysed by carbamoyl-phosphate synthase large subunit: carB; carbamoyl-phosphate synthase small subunit: SU48_01960.
* L-Glutamine => D-Glucosamine 6-phosphate. L-Glutamine + D-Fructose 6-phosphate <=> L-Glutamate + D-Glucosamine 6-phosphate (R00768, EC 2.6.1.16). Catalysed by glutamine---fructose-6-phosphate transaminase (isomerizing): SU48_00605, SU48_11605.
* L-Glutamine => 5-Phosphoribosylamine. 5-Phosphoribosylamine + Diphosphate + L-Glutamate <=> L-Glutamine + 5-Phospho-alpha-D-ribose 1-diphosphate + H2O (R01072, EC 2.4.2.14). Catalysed by amidophosphoribosyltransferase: SU48_01200.
* (S)-1-Pyrroline-5-carboxylate <=> L-Glutamate. (S)-1-Pyrroline-5-carboxylate + NAD+ + 2 H2O <=> L-Glutamate + NADH + H+ (R00707, EC 1.2.1.88). Catalysed by 1-pyrroline-5-carboxylate dehydrogenase: SU48_09425, SU48_09475.
* (S)-1-Pyrroline-5-carboxylate <=> L-Glutamate. (S)-1-Pyrroline-5-carboxylate + NADP+ + 2 H2O <=> L-Glutamate + NADPH + H+ (R00708, EC 1.2.1.88). Catalysed by 1-pyrroline-5-carboxylate dehydrogenase: SU48_09425, SU48_09475.
* Pyruvate => L-Alanine. L-Alanine + NAD+ + H2O <=> Pyruvate + Ammonia + NADH + H+ (R00396, EC 1.4.1.1). Catalysed by alanine dehydrogenase: SU48_08260.
* L-Alanine => Pyruvate. L-Alanine + Glyoxylate <=> Pyruvate + Glycine (R00369, EC 2.6.1.44). Catalysed by alanine-glyoxylate transaminase / serine-glyoxylate transaminase / serine-pyruvate transaminase: SU48_07215.
* L-Aspartate <=> Oxaloacetate. L-Aspartate + 2-Oxoglutarate <=> Oxaloacetate + L-Glutamate (R00355, EC 2.6.1.1). Catalysed by aspartate aminotransferase: SU48_06850.
* L-Asparagine => L-Aspartate. L-Asparagine + H2O <=> L-Aspartate + Ammonia (R00485, EC 3.5.1.1). Catalysed by L-asparaginase: SU48_12575.
* L-Aspartate => N6-(1,2-Dicarboxyethyl)-AMP. GTP + IMP + L-Aspartate <=> GDP + Orthophosphate + N6-(1,2-Dicarboxyethyl)-AMP (R01135, EC 6.3.4.4). Catalysed by adenylosuccinate synthase: SU48_11760.
* N6-(1,2-Dicarboxyethyl)-AMP => Fumarate. N6-(1,2-Dicarboxyethyl)-AMP <=> Fumarate + AMP (R01083, EC 4.3.2.2). Catalysed by adenylosuccinate lyase: SU48_06950.
* L-Aspartate => N-Carbamoyl-L-aspartate. Carbamoyl phosphate + L-Aspartate <=> Orthophosphate + N-Carbamoyl-L-aspartate (R01397, EC 2.1.3.2). Catalysed by aspartate carbamoyltransferase catalytic subunit: SU48_10135.
* L-Aspartate => N-(L-Arginino)succinate. ATP + L-Citrulline + L-Aspartate <=> AMP + Diphosphate + N-(L-Arginino)succinate (R01954, EC 6.3.4.5). Catalysed by argininosuccinate synthase: SU48_01905.
* N-(L-Arginino)succinate => Fumarate. N-(L-Arginino)succinate <=> Fumarate + L-Arginine (R01086, EC 4.3.2.1). Catalysed by argininosuccinate lyase: SU48_01925.
